One subsystem of EMBL GEMs Lysinimicrobium pelophilum NBRC 109393, a genome-scale metabolic model of Lysinimicrobium pelophilum NBRC 109393: 4 reactions and 2 genes.
The model file names no subsystems; reactions are grouped by the subsystem or pathway that their identifiers have in BiGG, VMH, KEGG or MetaCyc, so a group may be only a fragment of its pathway.

- H2O + NAD+ + 2-Hydroxy-5-carboxymethylmuconate-Semialdehyde → 2 H+ + NADH + 5-Carboxymethyl-2-hydroxymuconate in the cytosol. 4 carboxy 2 hydroxymuconate 6 semialdehyde dehydrogenase (EC 1.2.1.60), no gene assigned.
- 5-Carboxymethyl-2-hydroxymuconate → 5-Carboxy-2-oxohept-3-enedioate in the cytosol. 5 carboxymethyl 2 hydroxymuconate delta isomerase (EC 5.3.3.10), no gene assigned.
- 2-Hydroxyhepta-2-4-dienedioate ⇌ 2-Oxohept-3-ene-1,7-dioate in the cytosol. 2-hydroxyhepta-2,4-diene-1,7-dioate isomerase, encoded by WP_062378731.1.
- H2O + 2-Oxohept-3-ene-1,7-dioate → 2,4-Dihydroxyhept-2-enedioate in the cytosol. 2-oxo-hept-3-ene-1,7-dioate hydratase (EC 4.2.1.-), encoded by WP_062381199.1.

Genes: WP_062378731.1, WP_062381199.1

Subsystem: Tyrosine metabolism